A KEGG organism pathway
Organism: Xiphias gladius (swordfish) (Eukaryotes > Animals > Fishes > other Teleostei)
Derived from the reference map by orthology, which does not show that the pathway is active here.

[Genes]
- dntt (120796576): DNA nucleotidylexotransferase isoform X1 [K00977; EC 2.7.7.31]
- poll (120800637): DNA polymerase lambda [K03512; EC 2.7.7.7, 4.2.99.-]
- polm (120806548): DNA-directed DNA\/RNA polymerase mu isoform X1 [K03513; EC 2.7.7.7]
- fen1 (120789802): flap endonuclease 1 [K04799; EC 3.1.-.-]
- zgc:110269 (120798522): probable flap endonuclease 1 homolog isoform X1 [K04799; EC 3.1.-.-]
- prkdc (120789644): DNA-dependent protein kinase catalytic subunit isoform X1 [K06642; EC 2.7.11.1]
- lig4 (120798289): DNA ligase 4 [K10777; EC 6.5.1.1]
- mre11a (120791726): double-strand break repair protein MRE11 isoform X1 [K10865]
- rad50 (120802966): DNA repair protein RAD50 [K10866; EC 3.6.-.-]
- xrcc6 (120794372): X-ray repair cross-complementing protein 6 isoform X1 [K10884]
- xrcc5 (120801290): X-ray repair cross-complementing protein 5 [K10885]
- 120805235: DNA repair protein XRCC4-like [K10886]
- xrcc4 (120806747): DNA repair protein XRCC4 [K10886]
- dclre1c (120799355): protein artemis isoform X1 [K10887; EC 3.1.-.-]
- nhej1 (120798160): non-homologous end-joining factor 1 isoform X1 [K10980]

This pathway is Non-homologous end-joining - Xiphias gladius (swordfish).
KEGG pathway xgl03450
Class: Genetic Information Processing > Replication and repair
